3-dehydroquinate biosynthesis I

Organism: Daucus carota subsp. Sativus
Source: CarrotCyc enzyme list, placed on PMN pathways by enzyme name (computationally predicted pathway/genome database)

Identifier: PWY-6164
Pathway class: 3-Dehydroquinate Biosynthesis
Part of: chorismate biosynthesis I
Linked pathways: D-erythrose 4-phosphate -> pentose phosphate pathway (non-oxidative branch); 3-dehydroquinate -> chorismate biosynthesis from 3-dehydroquinate; phosphoenolpyruvate -> Glycolysis
Evidence in the reference record: experimental

Summary (from the reference record of this pathway):
Chorismate is an intermediate in the synthesis of three amino acids: L-phenylalanine, L-tyrosine and L-tryptophan. In addition it is a precursor of folic acid, ubiquinone, menaquinone, and enterochelin [PMID 4200844]. Chorismate is synthesized from 3-dehydroquinate, which can be synthesized in different pathways in different organisms. In this pathway, which describes 3-dehydroquinate biosynthesis in bacteria, it is synthesized from the common central metabolism intermediate D-erythrose 4-phosphate in two steps. The pathway describes the first part of the shikimate pathway (see chorismate biosynthesis I), and is found in prokaryotes (mostly bacteria) and several eukaryotes, including ascomycete fungi, apicomplexans, plants and algae [PMID 16963634]. In Escherichia coli, the first reaction in the pathway is catalyzed by three separate enzymes, each of which is subject to feedback inhibition by one of the three amino acids that are synthesized from chorismate - L-phenylalanine, L-tyrosine and L-tryptophan. The enzyme subject to regulation by tryptophan (encoded by aroH) cannot be inhibited more than 60 percent, ensuring that sufficient enzymatic activity is present to permit synthesis of the other four metabolites synthesized from chorismate even in the presence of all three amino acids.

Steps:
1. phosphoenolpyruvate + D-erythrose 4-phosphate + H2O => 3-deoxy-D-arabino-heptulosonate 7-phosphate + phosphate (EC 2.5.1.54; DAHPSYN-RXN)
   enzyme: 3-deoxy-7-phosphoheptulonate synthase, encoded by DCAR_011674, DCAR_014209, DCAR_019217
2. 3-deoxy-D-arabino-heptulosonate 7-phosphate => 3-dehydroquinate + phosphate (EC 4.2.3.4; 3-DEHYDROQUINATE-SYNTHASE-RXN)
   enzyme: 3-dehydroquinate synthase, encoded by DCAR_004732, DCAR_004721, DCAR_022909

Genes (6): DCAR_011674, DCAR_014209, DCAR_019217, DCAR_004732, DCAR_004721, DCAR_022909
